Organism: Trifolium pratense
Source: MapMan bin assignment (PLAZA 5.0)

Factor (4):
TPR.G22288 TPR.G23227 TPR.G36480 TPR.G8389

Factor (2):
TPR.G28602, TPR.G37714

MapMan bin: Protein biosynthesis > ribosome biogenesis > small ribosomal subunit (SSU) > SSU processome > pre-40S ribosomal subunit nuclear assembly > UtpC module
Identifier: 17.1.3.2.1.4
Parent bin: Protein biosynthesis > ribosome biogenesis > small ribosomal subunit (SSU) > SSU processome > pre-40S ribosomal subunit nuclear assembly
Child terms with annotated genes: Protein biosynthesis > ribosome biogenesis > small ribosomal subunit (SSU) > SSU processome > pre-40S ribosomal subunit nuclear assembly > UtpC module > assembly factor (UTP22) (4); Protein biosynthesis > ribosome biogenesis > small ribosomal subunit (SSU) > SSU processome > pre-40S ribosomal subunit nuclear assembly > UtpC module > assembly factor (RRP7) (2)
